Cell cycle organisation > organellar DNA replication > single-stranded DNA (ssDNA) maintenance
Cucumis sativus L., MapMan bin assignment (PLAZA 5.0)

Identifier: 13.5.5
Parent bin: Cell cycle organisation > organellar DNA replication
Child terms with annotated genes: Cell cycle organisation > organellar DNA replication > single-stranded DNA (ssDNA) maintenance > ssDNA-binding protein (SSB) (2); Cell cycle organisation > organellar DNA replication > single-stranded DNA (ssDNA) maintenance > ssDNA-binding protein (OSB) (2)

Cell cycle organisation > organellar DNA replication > single-stranded DNA (ssDNA) maintenance > ssDNA-binding protein (SSB) (2):
CsaV3_1G038450, CsaV3_1G006450

Cell cycle organisation > organellar DNA replication > single-stranded DNA (ssDNA) maintenance > ssDNA-binding protein (OSB) (2):
CsaV3_2G028210, CsaV3_7G027620
